Pathway: Biosynthesis of unsaturated fatty acids - Drosophila persimilis
KEGG pathway dpe01040
Organism: Drosophila persimilis (Eukaryotes > Animals > Insects > Diptera)
Projected from a reference pathway through KEGG orthologs, so not all of it need apply to this organism.
Class: Metabolism > Lipid metabolism

[beta-Oxidation, peroxisome, VLCFA (module M00861, complete in this genome)]
(1) (6Z,9Z,12Z,15Z,18Z,21Z)-Tetracosahexaenoyl-CoA => (2E,6Z,9Z,12Z,15Z,18Z,21Z)-Tetracosaheptaenoyl-CoA. (6Z,9Z,12Z,15Z,18Z,21Z)-Tetracosahexaenoyl-CoA + Oxygen <=> (2E,6Z,9Z,12Z,15Z,18Z,21Z)-Tetracosaheptaenoyl-CoA + Hydrogen peroxide (R07934, EC 1.3.3.6). Catalysed by acyl-CoA oxidase: ACOX1 (6593050), 6600199, Acox3 (6593651), 6597954, Acox57D-d (6601621), Acox57D-p (6601568).
(2) (2E,6Z,9Z,12Z,15Z,18Z,21Z)-Tetracosaheptaenoyl-CoA => (3R,6Z,9Z,12Z,15Z,18Z,21Z)-3-Hydroxytetracosahexaenoyl-CoA. (3R,6Z,9Z,12Z,15Z,18Z,21Z)-3-Hydroxytetracosahexaenoyl-CoA <=> (2E,6Z,9Z,12Z,15Z,18Z,21Z)-Tetracosaheptaenoyl-CoA + H2O (R07935, EC 4.2.1.119). Catalysed by (3R)-3-hydroxyacyl-CoA dehydrogenase / 3a,7a,12a-trihydroxy-5b-cholest-24-enoyl-CoA hydratase / enoyl-CoA hydratase 2: Mfe2 (6599365).
(3) (3R,6Z,9Z,12Z,15Z,18Z,21Z)-3-Hydroxytetracosahexaenoyl-CoA => (6Z,9Z,12Z,15Z,18Z,21Z)-3-Oxotetracosahexaenoyl-CoA. (3R,6Z,9Z,12Z,15Z,18Z,21Z)-3-Hydroxytetracosahexaenoyl-CoA + NAD+ <=> (6Z,9Z,12Z,15Z,18Z,21Z)-3-Oxotetracosahexaenoyl-CoA + NADH + H+ (R07936, EC 1.1.1.-). Catalysed by (3R)-3-hydroxyacyl-CoA dehydrogenase / 3a,7a,12a-trihydroxy-5b-cholest-24-enoyl-CoA hydratase / enoyl-CoA hydratase 2: Mfe2.
(4) (6Z,9Z,12Z,15Z,18Z,21Z)-3-Oxotetracosahexaenoyl-CoA => (4Z,7Z,10Z,13Z,16Z,19Z)-Docosahexaenoyl-CoA. (4Z,7Z,10Z,13Z,16Z,19Z)-Docosahexaenoyl-CoA + Acetyl-CoA <=> CoA + (6Z,9Z,12Z,15Z,18Z,21Z)-3-Oxotetracosahexaenoyl-CoA (R07937, EC 2.3.1.176). Catalysed by sterol carrier protein 2: 6588700, 6588741, ScpX (6588702).
(5) New starting compound: (6Z,9Z,12Z,15Z,18Z)-Tetracosapentaenoyl-CoA => (2E,6Z,9Z,12Z,15Z,18Z)-Tetracosahexaenoyl-CoA. (6Z,9Z,12Z,15Z,18Z)-Tetracosapentaenoyl-CoA + Oxygen <=> (2E,6Z,9Z,12Z,15Z,18Z)-Tetracosahexaenoyl-CoA + Hydrogen peroxide (R07950, EC 1.3.3.6). Catalysed by acyl-CoA oxidase: ACOX1, 6600199, Acox3, 6597954, Acox57D-d, Acox57D-p.
(6) (2E,6Z,9Z,12Z,15Z,18Z)-Tetracosahexaenoyl-CoA => (3R,6Z,9Z,12Z,15Z,18Z)-3-Hydroxytetracosapentaenoyl-CoA. (3R,6Z,9Z,12Z,15Z,18Z)-3-Hydroxytetracosapentaenoyl-CoA <=> (2E,6Z,9Z,12Z,15Z,18Z)-Tetracosahexaenoyl-CoA + H2O (R07951, EC 4.2.1.119). Catalysed by (3R)-3-hydroxyacyl-CoA dehydrogenase / 3a,7a,12a-trihydroxy-5b-cholest-24-enoyl-CoA hydratase / enoyl-CoA hydratase 2: Mfe2.
(7) (3R,6Z,9Z,12Z,15Z,18Z)-3-Hydroxytetracosapentaenoyl-CoA => (6Z,9Z,12Z,15Z,18Z)-3-Oxotetracosapentaenoyl-CoA. (3R,6Z,9Z,12Z,15Z,18Z)-3-Hydroxytetracosapentaenoyl-CoA + NAD+ <=> (6Z,9Z,12Z,15Z,18Z)-3-Oxotetracosapentaenoyl-CoA + NADH + H+ (R07952, EC 1.1.1.-). Catalysed by (3R)-3-hydroxyacyl-CoA dehydrogenase / 3a,7a,12a-trihydroxy-5b-cholest-24-enoyl-CoA hydratase / enoyl-CoA hydratase 2: Mfe2.
(8) (6Z,9Z,12Z,15Z,18Z)-3-Oxotetracosapentaenoyl-CoA => (4Z,7Z,10Z,13Z,16Z)-Docosapentaenoyl-CoA. (4Z,7Z,10Z,13Z,16Z)-Docosapentaenoyl-CoA + Acetyl-CoA <=> CoA + (6Z,9Z,12Z,15Z,18Z)-3-Oxotetracosapentaenoyl-CoA (R07953, EC 2.3.1.176). Catalysed by sterol carrier protein 2: 6588700, 6588741, ScpX.

[Further reactions]
Palmitoyl-CoA => 3-Oxostearoyl-CoA + CO2 + CoA. Malonyl-CoA + Palmitoyl-CoA <=> 3-Oxostearoyl-CoA + CoA + CO2 (R07758, EC 2.3.1.199). Catalysed by elongation of very long chain fatty acids protein 6: Baldspot (6601929).
3-Oxostearoyl-CoA + NADPH + H+ => NADP+ + 3-Hydroxyoctadecanoyl-CoA. 3-Oxostearoyl-CoA + NADPH + H+ <=> 3-Hydroxyoctadecanoyl-CoA + NADP+ (R07759, EC 1.1.1.330). Catalysed by 17beta-estradiol 17-dehydrogenase / very-long-chain 3-oxoacyl-CoA reductase: spidey (6600780), 6589751, 6589776.
3-Hydroxyoctadecanoyl-CoA => (2E)-Octadecenoyl-CoA. 3-Hydroxyoctadecanoyl-CoA <=> (2E)-Octadecenoyl-CoA + H2O (R07760, EC 4.2.1.134). Catalysed by very-long-chain (3R)-3-hydroxyacyl-CoA dehydratase: Hacd2 (6593824), Hacd1 (6595437).
NADPH + H+ + (2E)-Octadecenoyl-CoA => Stearoyl-CoA. (2E)-Octadecenoyl-CoA + NADPH + H+ <=> Stearoyl-CoA + NADP+ (R07761, EC 1.3.1.93). Catalysed by very-long-chain enoyl-CoA reductase: Sc2 (6601109).
Stearoyl-CoA => Oleoyl-CoA. Stearoyl-CoA + 2 Ferrocytochrome b5 + Oxygen + 2 H+ <=> Oleoyl-CoA + 2 Ferricytochrome b5 + 2 H2O (R02222, EC 1.14.19.1). Catalysed by stearoyl-CoA desaturase (Delta-9 desaturase): 6594733, 6588600, 6591472, 6594732, 6594734, 6599359, 6598704, 6598706, Fad2 (6602310), 6587483.
Palmitoyl-CoA => Palmitoleoyl-CoA. Palmitoyl-CoA + 2 Ferrocytochrome b5 + Oxygen + 2 H+ <=> Palmitoleoyl-CoA + 2 Ferricytochrome b5 + 2 H2O (R12173, EC 1.14.19.1). Catalysed by stearoyl-CoA desaturase (Delta-9 desaturase): 6594733, 6588600, 6591472, 6594732, 6594734, 6599359, 6598704, 6598706, Fad2, 6587483.

[Other genes on the map]
6596053: elongation of very long chain fatty acids protein 4 [K10249; EC 2.3.1.199]
6591184: elongation of very long chain fatty acids protein F [K10249; EC 2.3.1.199]
6590971: elongation of very long chain fatty acids protein F [K10249; EC 2.3.1.199]
6588118: elongation of very long chain fatty acids protein F [K10249; EC 2.3.1.199]
Elovl7 (6588280): elongation of very long chain fatty acids protein AAEL008004 isoform X1 [K10250; EC 2.3.1.199]
6588232: elongation of very long chain fatty acids protein F [K10250; EC 2.3.1.199]
6594866: elongation of very long chain fatty acids protein AAEL008004 [K10250; EC 2.3.1.199]
bond (6594869): elongation of very long chain fatty acids protein 7 [K10250; EC 2.3.1.199]
sit (6594870): elongation of very long chain fatty acids protein AAEL008004 [K10250; EC 2.3.1.199]

[Modules complete in this genome]
Fatty acid elongation in endoplasmic reticulum (M00415)
beta-Oxidation, peroxisome, VLCFA (M00861)
